CTP biosynthesis via de novo pathway in Nocardioides soli

Class: Pyrimidine metabolism. Proteins placed by automatic annotation (unreviewed entries).

Sub-pathway: UDP from UMP (UMPK route)
Step 1 of 1: UMP kinase (EC 2.7.4.22). Genes: pyrH (FHU40_000328, A0A7W4VSE9)
  UMP + ATP = UDP + ADP [RHEA:24400]

Sub-pathway: CTP from UDP
Step 2 of 2: CTP synthase (glutamine hydrolyzing) (EC 6.3.4.2). Genes: pyrG (FHU40_004315, A0A7W4Z2X8)
  UTP + L-glutamine + ATP + H2O = CTP + L-glutamate + ADP + phosphate + 2 H(+) [RHEA:26426]
  UTP + NH4(+) + ATP = CTP + ADP + phosphate + 2 H(+) [RHEA:16597]
  L-glutamine + H2O = L-glutamate + NH4(+) [RHEA:15889]
